Organism: Yoonia vestfoldensis SMR4r, genome GCF_002158905.1 (Alphaproteobacteria); 8 of 16 orthologous groups of one pathway present.

- RpoA, DNA-directed RNA polymerase, alpha subunit/40 kD subunit (COG0202): LOKVESSMR4R_RS15195 (WP_162290738.1, 338 aa)
- RpoB, DNA-directed RNA polymerase, beta subunit/140 kD subunit (COG0085): LOKVESSMR4R_RS01120 (WP_087205937.1, 1379 aa)
- RpoC, DNA-directed RNA polymerase, beta' subunit/160 kD subunit (COG0086): LOKVESSMR4R_RS01125 (WP_087212321.1, 1412 aa)
- RpoD, DNA-directed RNA polymerase, sigma subunit (sigma70/sigma32) (COG0568): LOKVESSMR4R_RS10230 (WP_087208091.1, 298 aa), LOKVESSMR4R_RS10310 (WP_087208119.1, 659 aa), LOKVESSMR4R_RS12360 (WP_087208824.1, 284 aa), LOKVESSMR4R_RS13710 (WP_087209409.1, 292 aa)
- RpoE, DNA-directed RNA polymerase specialized sigma subunit, sigma24 family (COG1595): LOKVESSMR4R_RS04725 (WP_087206531.1, 179 aa), LOKVESSMR4R_RS09460 (WP_237331947.1, 180 aa), LOKVESSMR4R_RS10860 (WP_087208314.1, 197 aa), LOKVESSMR4R_RS15050 (WP_087210096.1, 188 aa), LOKVESSMR4R_RS15060 (WP_087210100.1, 272 aa), LOKVESSMR4R_RS18840 (WP_087212045.1, 218 aa)
- RpoN, DNA-directed RNA polymerase specialized sigma subunit, sigma54 homolog (COG1508): LOKVESSMR4R_RS17105 (WP_237331834.1, 448 aa)
- RpoZ, DNA-directed RNA polymerase, subunit K/omega (COG1758): LOKVESSMR4R_RS00925 (WP_087205893.1, 117 aa)
- FliA, DNA-directed RNA polymerase specialized sigma subunit (COG1191): LOKVESSMR4R_RS17225 (WP_087213504.1, 239 aa)
Not found in this genome: RpoE (COG3343), RpoEps (COG5503), RpoF (COG1460), RPB5 (COG2012), RPB7 (COG1095), RPB9 (COG1594), RPB11 (COG1761), RPC10 (COG1996)

Pathway or system: RNA polymerase.
